UPK2: predicted functional interactions
Reactome functional interaction network. Organism: Homo sapiens.

UPK2 has a predicted functional interaction (classifier score) with UPK1A (0.90), UPK1B (0.88).